RNA biosynthesis > RNA polymerase II-dependent transcription > transcription co-activation > MEDIATOR complex > head module > component MED19
Brassica oleracea, MapMan bin assignment (PLAZA 5.0)

Identifier: 15.3.4.4.1.6
Parent bin: RNA biosynthesis > RNA polymerase II-dependent transcription > transcription co-activation > MEDIATOR complex > head module

Genes assigned to this bin (2):
- BolC3t13144H
- BolC9t59299H
